Organism: Litoreibacter meonggei. Proteins placed by automatic annotation (unreviewed entries).

Sub-pathway: xanthine from guanine
Step 1 of 1: guanine deaminase (EC 3.5.4.3). Genes: BCF46_3030 (A0A497VCB8), BCF46_1284 (A0A497WR83)
  guanine + H2O + H(+) = xanthine + NH4(+) [RHEA:14665]

Pathway: guanine degradation (purine metabolism) in Litoreibacter meonggei.
